MapMan bin: Carbohydrate metabolism > starch metabolism > biosynthesis > ISA1-ISA2 isoamylase-type starch debranching complex
Species: Eucalyptus grandis
Database: MapMan bin assignment (PLAZA 5.0)
Identifier: 3.2.2.6
Parent bin: Carbohydrate metabolism > starch metabolism > biosynthesis
Child terms with annotated genes: Carbohydrate metabolism > starch metabolism > biosynthesis > ISA1-ISA2 isoamylase-type starch debranching complex > component ISA1 (1); Carbohydrate metabolism > starch metabolism > biosynthesis > ISA1-ISA2 isoamylase-type starch debranching complex > component ISA2 (1)

Carbohydrate metabolism > starch metabolism > biosynthesis > ISA1-ISA2 isoamylase-type starch debranching complex > component ISA1 (1):
LOC104437312

Carbohydrate metabolism > starch metabolism > biosynthesis > ISA1-ISA2 isoamylase-type starch debranching complex > component ISA2 (1):
LOC104426683
